One subsystem of EMBL GEMs Microbacterium paludicola CC3, a genome-scale metabolic model of Microbacterium paludicola CC3: 8 reactions and 10 genes.
The model file names no subsystems; reactions are grouped by the subsystem or pathway that their identifiers have in BiGG, VMH, KEGG or MetaCyc, so a group may be only a fragment of its pathway.

1. Murein L,D-endopeptidase (murein5px3p) (periplasm)
   H2O + Two disacharide linked murein units, pentapeptide corsslinked tripeptide (A2pm->A2pm) (middle of chain) -> Two linked disacharide pentapeptide and tripeptide murein units (uncrosslinked, middle of chain)  (periplasm)
   Genes: WP_081731739.1 or WP_084670341.1

2. Murein lytic transglycosylase (murein4p3p) (periplasm)
   Two linked disacharide tetrapeptide and tripeptide murein units (uncrosslinked, middle of chain) -> N-Acetyl-D-glucosamine(anhydrous)N-Acetylmuramyl-tripeptide + N-Acetyl-D-glucosamine(anhydrous)N-Acetylmuramyl-tetrapeptide  (periplasm)

3. N-Acetyl-D-glucosamine(anhydrous)N-Acetylmuramyl-tripeptide amidase (periplasm)
   N-Acetyl-D-glucosamine(anhydrous)N-Acetylmuramyl-tripeptide + H2O -> L-alanine-D-glutamate-meso-2,6-diaminoheptanedioate + N-Acetyl-D-glucosamine(anhydrous)N-Acetylmuramic acid  (periplasm)

4. Tripeptide (LalaDgluMdap) transport via ABC system (periplasm)
   ATP [cytosol] + H2O [cytosol] + L-alanine-D-glutamate-meso-2,6-diaminoheptanedioate [periplasm] -> L-alanine-D-glutamate-meso-2,6-diaminoheptanedioate [cytosol] + ADP [cytosol] + H+ [cytosol] + Phosphate [cytosol]
   Genes: (WP_023950494.1 and WP_036305579.1 and WP_064956269.1 and WP_071918956.1 and WP_071918957.1) or (WP_023950494.1 and WP_064956269.1 and WP_064956511.1 and WP_071918956.1 and WP_071918957.1)

5. UDP-N-acetylmuramate:L-alanyl-gamma-D-glutamyl-meso-diaminopimelate ligase
   L-alanine-D-glutamate-meso-2,6-diaminoheptanedioate + ATP + UDP-N-acetylmuramate -> ADP + H+ + Phosphate + UDP-N-acetylmuramoyl-L-alanyl-D-gamma-glutamyl-meso-2,6-diaminopimelate  (cytosol)

6. N-Acetyl-D-glucosamine(anhydrous)N-Acetylmuramyl-tetrapeptide amidase (periplasm)
   N-Acetyl-D-glucosamine(anhydrous)N-Acetylmuramyl-tetrapeptide + H2O -> L-alanine-D-glutamate-meso-2,6-diaminoheptanedioate-D-alanine + N-Acetyl-D-glucosamine(anhydrous)N-Acetylmuramic acid  (periplasm)

7. Tetrapeptide (LalaDgluMdapDala) transport via ABC system (periplasm)
   ATP [cytosol] + H2O [cytosol] + L-alanine-D-glutamate-meso-2,6-diaminoheptanedioate-D-alanine [periplasm] -> L-alanine-D-glutamate-meso-2,6-diaminoheptanedioate-D-alanine [cytosol] + ADP [cytosol] + H+ [cytosol] + Phosphate [cytosol]
   Genes: WP_023950501.1 and WP_064956269.1 and WP_064956511.1 and WP_071918956.1 and WP_071918957.1

8. Tetrapeptide L,D-carboxypeptidase
   L-alanine-D-glutamate-meso-2,6-diaminoheptanedioate-D-alanine + H2O -> L-alanine-D-glutamate-meso-2,6-diaminoheptanedioate + D-Alanine  (cytosol)
   Genes: WP_071918082.1

Subsystem: Murein Recycling